A KEGG organism pathway
Organism: Hymenobacter latericius (Prokaryotes > Bacteria > Bacteroidota > Hymenobacter)
Genes are placed on KEGG's reference pathway by orthology. The organism may not use every step.
Only part of this genome's gene assignments is listed here.

Reaction sequence 1 (genes listed for only part of it):
1) 5-Phospho-alpha-D-ribose 1-diphosphate <=> 1-(5-Phospho-D-ribosyl)-ATP. 1-(5-Phospho-D-ribosyl)-ATP + Diphosphate <=> ATP + 5-Phospho-alpha-D-ribose 1-diphosphate (R01071, EC 2.4.2.17). Catalysed by ATP phosphoribosyltransferase: hisG (OIS50_05420).
2) 1-(5-Phospho-D-ribosyl)-ATP => Phosphoribosyl-AMP. 1-(5-Phospho-D-ribosyl)-ATP + H2O <=> Phosphoribosyl-AMP + Diphosphate (R04035, EC 3.6.1.31). Catalysed by phosphoribosyl-AMP cyclohydrolase / phosphoribosyl-ATP pyrophosphohydrolase: hisIE (OIS50_05385).
3) Phosphoribosyl-AMP => 5-(5-Phospho-D-ribosylaminoformimino)-1-(5-phosphoribosyl)-imidazole-4-carboxamide. Phosphoribosyl-AMP + H2O <=> 5-(5-Phospho-D-ribosylaminoformimino)-1-(5-phosphoribosyl)-imidazole-4-carboxamide (R04037, EC 3.5.4.19). Catalysed by phosphoribosyl-AMP cyclohydrolase / phosphoribosyl-ATP pyrophosphohydrolase: hisIE.
4) 5-(5-Phospho-D-ribosylaminoformimino)-1-(5-phosphoribosyl)-imidazole-4-carboxamide => N-(5'-Phospho-D-1'-ribulosylformimino)-5-amino-1-(5''-phospho-D-ribosyl)-4-imidazolecarboxamide. Reaction R04640.
5) N-(5'-Phospho-D-1'-ribulosylformimino)-5-amino-1-(5''-phospho-D-ribosyl)-4-imidazolecarboxamide => D-erythro-1-(Imidazol-4-yl)glycerol 3-phosphate. N-(5'-Phospho-D-1'-ribulosylformimino)-5-amino-1-(5''-phospho-D-ribosyl)-4-imidazolecarboxamide + L-Glutamine <=> D-erythro-1-(Imidazol-4-yl)glycerol 3-phosphate + 1-(5'-Phosphoribosyl)-5-amino-4-imidazolecarboxamide + L-Glutamate (R04558, EC 4.3.2.10). Catalysed by imidazole glycerol-phosphate synthase subunit HisH: hisH (OIS50_05400).
6) D-erythro-1-(Imidazol-4-yl)glycerol 3-phosphate => 3-(Imidazol-4-yl)-2-oxopropyl phosphate. D-erythro-1-(Imidazol-4-yl)glycerol 3-phosphate <=> 3-(Imidazol-4-yl)-2-oxopropyl phosphate + H2O (R03457, EC 4.2.1.19). Catalysed by imidazoleglycerol-phosphate dehydratase / histidinol-phosphatase: hisB (OIS50_05405).
7) 3-(Imidazol-4-yl)-2-oxopropyl phosphate <=> L-Histidinol phosphate. L-Histidinol phosphate + 2-Oxoglutarate <=> 3-(Imidazol-4-yl)-2-oxopropyl phosphate + L-Glutamate (R03243, EC 2.6.1.9). Catalysed by histidinol-phosphate aminotransferase: hisC (OIS50_05410).
8) L-Histidinol phosphate => L-Histidinol. L-Histidinol phosphate + H2O <=> L-Histidinol + Orthophosphate (R03013, EC 3.1.3.15). Catalysed by imidazoleglycerol-phosphate dehydratase / histidinol-phosphatase: hisB.
9) L-Histidinol => L-Histidinal. L-Histidinol + NAD+ <=> L-Histidinal + NADH + H+ (R03012, EC 1.1.1.23). Catalysed by histidinol dehydrogenase: hisD (OIS50_05415).
10) L-Histidinal => L-Histidine. L-Histidinal + H2O + NAD+ <=> L-Histidine + NADH + H+ (R01163, EC 1.1.1.23). Catalysed by histidinol dehydrogenase: hisD.

Reaction sequence 2 (genes listed for only part of it):
1) L-Histidine => Urocanate. L-Histidine <=> Urocanate + Ammonia (R01168, EC 4.3.1.3). Catalysed by histidine ammonia-lyase: hutH (OIS50_07110).
2) Urocanate => 4-Imidazolone-5-propanoate. 4-Imidazolone-5-propanoate <=> Urocanate + H2O (R02914, EC 4.2.1.49). Catalysed by urocanate hydratase: hutU (OIS50_08120).
3) 4-Imidazolone-5-propanoate => N-Formimino-L-glutamate. 4-Imidazolone-5-propanoate + H2O <=> N-Formimino-L-glutamate (R02288, EC 3.5.2.7). Catalysed by imidazolonepropionase: hutI (OIS50_07990).
4) N-Formimino-L-glutamate => N-Formyl-L-glutamate. Reaction R02286.
5) N-Formyl-L-glutamate => L-Glutamate. Reaction R00525.

Further reactions:
* Imidazole-4-acetaldehyde => Imidazole-4-acetate. Imidazole-4-acetaldehyde + NAD+ + H2O <=> Imidazole-4-acetate + NADH + H+ (R04065, EC 1.2.1.3). Catalysed by aldehyde dehydrogenase (NAD+): OIS50_12885.

This pathway is Histidine metabolism - Hymenobacter latericius.
KEGG pathway hyq00340
Class: Metabolism > Amino acid metabolism

Modules complete in this genome:
* Histidine biosynthesis, PRPP => histidine (M00026)
